Carbohydrate-active enzymes of one genome, by CAZy family (JGI protein ids).
Glycoside Hydrolases (GH) in 113 proteins; GlycosylTransferases (GT) in 110 proteins; Polysaccharide Lyases (PL) in 3 proteins; Carbohydrate Esterases (CE) in 12 proteins; Auxiliary Activitys (AA) in 12 proteins; Carbohydrate-Binding Modules (CBM) in 24 proteins

GH1 (4): 369863; 435384; 401412; 384482
GH2 (1): 492503
GH3 (5): 426070; 424935; 486578; 410746; 463015
GH5 (5): 450134; 295725; 380918; 384551; 184052
GH13 (5): 202396; 448857; 487148; 440296; 362854
GH13+GH133 (1): 390404
GH15 (2): 404298; 434978
GH16 (9): 433239; 418305; 385180; 247996; 440394; 295541; 392028; 412712; 360390
GH17 (1): 430069
GH18 (5): 404660; 408720; 361052; 64187; 357026
GH20 (1): 230842
GH26 (14): 403291; 356165; 489402; 416833; 24967; 404938; 119431; 405161; 411748; 404936; 436596; 495189; 420696; 408772
GH27 (2): 391394; 476637
GH30 (1): 298405
GH31 (5): 252181; 99007; 437268; 404979; 373233
GH35 (2): 428905; 414713
GH36 (1): 100395
GH37 (1): 440353
GH38 (3): 98369; 424553; 441158
GH46 (8): 4984; 63594; 488133; 416362; 488225; 490201; 267831; 430824
GH47 (5): 201381; 368734; 424779; 201353; 444223
GH63 (1): 425925
GH72+CBM43 (1): 366331
GH76 (5): 416725; 444583; 437153; 419045; 406791
GH85 (1): 430260
GH114 (3): 488794; 440797; 487614
GH125 (1): 383958
GHnc (12): 416196; 388245; 442733; 443170; 377577; 409842; 414092; 369068; 470868; 425129; 376962; 403290
GT1 (4): 73814; 147097; 383798; 364315
GT2 (20): 426910; 397690; 175347; 396109; 442950; 492666; 407237; 441949; 461608; 396108; 425489; 361729; 445296; 380029; 363887; 449267; 425505; 425941; 398402; 396773
GT3 (1): 446144
GT4 (11): 280848; 379057; 391692; 493020; 390158; 443923; 413068; 448936; 402018; 399753; 380095
GT8 (3): 100103; 353180; 423307
GT14 (8): 417213; 171731; 490264; 388619; 431106; 492792; 392061; 444809
GT17 (1): 428028
GT20 (4): 397054; 379825; 424505; 190106
GT21 (1): 380415
GT22 (6): 383521; 383673; 398584; 383519; 383670; 445162
GT24 (1): 378241
GT31 (5): 124826; 419726; 112243; 400046; 382001
GT32 (6): 487094; 490328; 51609; 383228; 420376; 405808
GT33 (1): 386887
GT35 (1): 446690
GT39 (4): 426579; 394251; 424325; 390390
GT41 (1): 428023
GT47 (1): 105399
GT48 (2): 403123; 380804
GT50 (1): 364641
GT57 (1): 426062
GT58 (1): 426903
GT59 (1): 362868
GT60 (1): 413910
GT61 (1): 412779
GT64 (2): 359032; 439336
GT66 (1): 382967
GT71 (8): 383279; 64531; 419926; 390329; 287128; 360423; 486439; 279478
GT76 (1): 393307
GTnc (11): 432225; 404561; 64320; 393441; 381090; 404722; 404121; 394537; 440715; 409301; 40001
PL14 (1): 361421
PL38 (1): 282436
PLnc (1): 445764
CE4 (10): 253160; 398074; 353237; 433655; 398186; 93434; 361716; 352178; 424488; 362806
CEnc (1): 390568
AA1 (1): 439871
AA3 (1): 394770
AA5 (5): 445421; 430690; 148254; 431720; 415820
AA6 (1): 90302
AA9 (3): 415537; 488338; 465051
AA12 (1): 444215
CBM12 (2): 418785; 397521
CBM13 (3): 444721; 390569; 446736
CBM18+GH16 (1): 97364
CBM21 (5): 454734; 418383; 33420; 459308; 453776
CBM21+CBM21+GH15 (3): 489056; 493477; 490945
CBM21+GH15 (2): 442683; 418737
CBM48 (1): 385118
CBM48+GH13 (1): 397544
CBM50 (1): 402849
CBM50+CBM50 (1): 351398
CBM50+CBM50+CBM50 (1): 350868
CBM50+CBM50+CBM50+CBM50 (1): 428926
CBM87+CE18 (1): 416857

The entry described above is Chytridium lagenaria Arg66 v1.0 (Chylag1).